Caprolactam degradation - Nocardioidaceae bacterium TYQ2
KEGG pathway nbt00930
Organism: Nocardioidaceae bacterium TYQ2 (Prokaryotes > Bacteria > Actinomycetota > unclassified Nocardioidaceae)
Projected from a reference pathway through KEGG orthologs, so not all of it need apply to this organism.
Class: Metabolism > Xenobiotics biodegradation and metabolism

## Reactions
  5-Carboxy-2-pentenoyl-CoA => (3S)-3-Hydroxyadipyl-CoA. 5-Carboxy-2-pentenoyl-CoA + H2O <=> (3S)-3-Hydroxyadipyl-CoA (R06942, EC 4.2.1.17). Catalysed by 3-hydroxyacyl-CoA dehydrogenase / enoyl-CoA hydratase / 3-hydroxybutyryl-CoA epimerase: KLP28_06190.
  (3S)-3-Hydroxyadipyl-CoA => 3-Oxoadipyl-CoA. (3S)-3-Hydroxyadipyl-CoA + NAD+ <=> 3-Oxoadipyl-CoA + NADH + H+ (R06941, EC 1.1.1.35). Catalysed by 3-hydroxyacyl-CoA dehydrogenase / enoyl-CoA hydratase / 3-hydroxybutyryl-CoA epimerase: KLP28_06190.
  Cyclohexane => Cyclohexanol. Cyclohexane + Oxygen + NADH + H+ <=> Cyclohexanol + NAD+ + H2O (R06945, EC 1.14.15.3). Catalysed by alkane 1-monooxygenase: KLP28_06500.
